Organism: Thioflavicoccus mobilis 8321. Proteins placed by automatic annotation (unreviewed entries).

Sub-pathway: S-adenosylmethioninamine from S-adenosyl-L-methionine
Step 1 of 1: adenosylmethionine decarboxylase (EC 4.1.1.50). Genes: speD (Thimo_1180, L0GXA2)
  S-adenosyl-L-methionine + H(+) = S-adenosyl 3-(methylsulfanyl)propylamine + CO2 [RHEA:15981]

Pathway: S-adenosylmethioninamine biosynthesis (amine and polyamine biosynthesis) in Thioflavicoccus mobilis 8321.
